Organism: Streptomyces avermitilis MA-4680 = NBRC 14893. Proteins placed by automatic annotation (unreviewed entries).

Member: aconitate hydratase (EC 4.2.1.3). Genes: acnA (SAVERM_2258, Q82KV4)
  citrate = D-threo-isocitrate [RHEA:10336]

Pathway: propanoate degradation (organic acid metabolism) in Streptomyces avermitilis MA-4680 = NBRC 14893.
